Pathway: Phenylalanine metabolism - Dyella terrae
KEGG pathway dta00360
Organism: Dyella terrae (Prokaryotes > Bacteria > other Gammaproteobacteria > Dyella)
The steps and any description are KEGG's general ones. This genome's genes are matched to them by orthology.
Class: Metabolism > Amino acid metabolism

## Reactions
- trans-Cinnamate => cis-3-(3-Carboxyethenyl)-3,5-cyclohexadiene-1,2-diol. trans-Cinnamate + Oxygen + NADH + H+ <=> cis-3-(3-Carboxyethenyl)-3,5-cyclohexadiene-1,2-diol + NAD+ (R06783, EC 1.14.12.19). Catalysed by 3-phenylpropionate/trans-cinnamate dioxygenase ferredoxin component: DYST_01827.
- Phenylpropanoate => cis-3-(Carboxy-ethyl)-3,5-cyclo-hexadiene-1,2-diol. Phenylpropanoate + Oxygen + NADH + H+ <=> cis-3-(Carboxy-ethyl)-3,5-cyclo-hexadiene-1,2-diol + NAD+ (R06782, EC 1.14.12.19). Catalysed by 3-phenylpropionate/trans-cinnamate dioxygenase ferredoxin component: DYST_01827.
- Phenylpyruvate <=> L-Phenylalanine. L-Phenylalanine + 2-Oxoglutarate <=> Phenylpyruvate + L-Glutamate (R00694, EC 2.6.1.1, 2.6.1.57, 2.6.1.9). Catalysed by aspartate aminotransferase: DYST_01341; histidinol-phosphate aminotransferase: DYST_01064; aromatic-amino-acid transaminase: DYST_03306.
- D-Phenylalanine => Phenylpyruvate. D-Phenylalanine + H2O + Quinone <=> Phenylpyruvate + Ammonia + Hydroquinone (R01374, EC 1.4.5.1). Catalysed by D-amino-acid dehydrogenase: DYST_01727.
- Phenylpyruvate => 2-Hydroxyphenylacetate. Phenylpyruvate + Oxygen <=> 2-Hydroxyphenylacetate + CO2 (R01372, EC 1.13.11.27). Catalysed by 4-hydroxyphenylpyruvate dioxygenase: DYST_02170.
- L-Phenylalanine => 2-Phenylacetamide. L-Phenylalanine + Oxygen <=> 2-Phenylacetamide + CO2 (R00698, EC 1.11.1.21). Catalysed by catalase-peroxidase: DYST_01554.
- L-Phenylalanine => L-Tyrosine. Tetrahydrobiopterin + L-Phenylalanine + Oxygen <=> Dihydrobiopterin + L-Tyrosine + H2O (R01795, EC 1.14.16.1). Catalysed by phenylalanine-4-hydroxylase: DYST_03055.
